Glycosphingolipid biosynthesis - globo and isoglobo series - Elaeis guineensis (African oil palm)
KEGG pathway egu00603
Organism: Elaeis guineensis (African oil palm) (Eukaryotes > Plants > Monocots > Palm family)
Projected from a reference pathway through KEGG orthologs, so not all of it need apply to this organism.
Class: Metabolism > Glycan biosynthesis and metabolism

[Reactions]
- Lactosylceramide => Globotriaosylceramide. UDP-D-galactose + Lactosylceramide <=> UDP + Globotriaosylceramide (R05960, EC 2.4.1.228). Catalysed by lactosylceramide 4-alpha-galactosyltransferase: 105042837, 105042838, 105053509, 105055492.
- Globotriaosylceramide => Lactosylceramide. H2O + Globotriaosylceramide <=> D-Galactose + Lactosylceramide (R05961, EC 3.2.1.22). Catalysed by alpha-galactosidase: 105035858, 105035979, 105057194.
- Globoside => Globotriaosylceramide. H2O + Globoside <=> N-Acetyl-D-galactosamine + Globotriaosylceramide (R05963, EC 3.2.1.52). Catalysed by hexosaminidase: 105034893, 105055403, 105057049.
- Globoside => IV4-alpha-Gal-Gb4Cer. UDP-D-galactose + Globoside <=> UDP + IV4-alpha-Gal-Gb4Cer (R11376, EC 2.4.1.228). Catalysed by lactosylceramide 4-alpha-galactosyltransferase: 105042837, 105042838, 105053509, 105055492.
- NORint => NOR2 antigen. UDP-D-galactose + NORint <=> UDP + NOR2 antigen (R11377, EC 2.4.1.228). Catalysed by lactosylceramide 4-alpha-galactosyltransferase: 105042837, 105042838, 105053509, 105055492.
